Organism: Cucumis melo
Source: PlantRegMap
Method: promoter scan with the factor's binding motif, no further support

Genes with the motif in their promoter (837):
MELO3C002706, MELO3C002545, MELO3C018584, MELO3C026204, MELO3C011737, MELO3C026529, MELO3C020249, MELO3C012956, MELO3C014246, MELO3C013726, MELO3C023050, MELO3C017891, MELO3C021858, MELO3C016496, MELO3C025351, MELO3C021707, MELO3C027113, MELO3C006226, MELO3C021442, MELO3C023477, MELO3C025268, MELO3C010214, MELO3C027217, MELO3C003778, MELO3C018729,
MELO3C020379, MELO3C020303, MELO3C015766, MELO3C002830, MELO3C008500, MELO3C013872, MELO3C004877, MELO3C010448, MELO3C012020, MELO3C009704, MELO3C009620, MELO3C008931, MELO3C025688, MELO3C014692, MELO3C015786, MELO3C010026, MELO3C017280, MELO3C014994, MELO3C009932, MELO3C019828, MELO3C009352, MELO3C002140, MELO3C013125, MELO3C018598, MELO3C022801,
MELO3C026728, MELO3C020547, MELO3C022161, MELO3C011961, MELO3C016542, MELO3C013635, MELO3C013600, MELO3C006158, MELO3C004618, MELO3C002360, MELO3C017904, MELO3C004968, MELO3C022498, MELO3C018262, MELO3C026148, MELO3C025496, MELO3C008265, MELO3C010452, MELO3C008924, MELO3C019335, MELO3C023878, MELO3C009207, MELO3C023131, MELO3C024251, MELO3C019057,
MELO3C026859, MELO3C023626, MELO3C023639, MELO3C002316, MELO3C015315, MELO3C023057, MELO3C015946, MELO3C008577, MELO3C013794, MELO3C010966, MELO3C005207, MELO3C009068, MELO3C007200, MELO3C022969, MELO3C012298, MELO3C008342, MELO3C025130, MELO3C026221, MELO3C010621, MELO3C011409, MELO3C008367, MELO3C014895, MELO3C012001, MELO3C004265, MELO3C008176,
MELO3C023396, MELO3C002040, MELO3C015737, MELO3C011816, MELO3C025274, MELO3C004713, MELO3C004685, MELO3C013703, MELO3C020053, MELO3C026866, MELO3C019336, MELO3C009791, MELO3C009134, MELO3C023657, MELO3C016656, MELO3C014237, MELO3C011412, MELO3C002726, MELO3C003525, MELO3C013647, MELO3C010031, MELO3C012800, MELO3C000545, MELO3C007855, MELO3C020402,
MELO3C023013, MELO3C007061, MELO3C007888, MELO3C010698, MELO3C019831, MELO3C008051, MELO3C025843, MELO3C023749, MELO3C025094, MELO3C007569, MELO3C013759, MELO3C010786, MELO3C020329, MELO3C020451, MELO3C006107, MELO3C014679, MELO3C019928, MELO3C001745, MELO3C003420, MELO3C021992, MELO3C008993, MELO3C027421, MELO3C007664, MELO3C013308, MELO3C013605,
MELO3C009581, MELO3C017418, MELO3C006829, MELO3C024723, MELO3C018273, MELO3C025139, MELO3C023502, MELO3C010858, MELO3C008060, MELO3C006075, MELO3C026087, MELO3C017770, MELO3C016763, MELO3C008725, MELO3C014923, MELO3C016308, MELO3C004324, MELO3C011883, MELO3C008269, MELO3C011855, MELO3C010372, MELO3C016114, MELO3C010090, MELO3C022057, MELO3C019739,
MELO3C008404, MELO3C023828, MELO3C019546, MELO3C024678, MELO3C026304, MELO3C022475, MELO3C007208, MELO3C002621, MELO3C016684, MELO3C015074, MELO3C013633, MELO3C008911, MELO3C013818, MELO3C011968, MELO3C020369, MELO3C016734, MELO3C022941, MELO3C013791, MELO3C025172, MELO3C006681, MELO3C002266, MELO3C017410, MELO3C013087, MELO3C008705, MELO3C005630,
MELO3C003801, MELO3C018349, MELO3C019251, MELO3C012497, MELO3C005849, MELO3C013389, MELO3C022784, MELO3C008806, MELO3C014296, MELO3C025852, MELO3C020064, MELO3C013906, MELO3C006862, MELO3C007333, MELO3C002218, MELO3C024095, MELO3C007287, MELO3C020512, MELO3C006860, MELO3C002117, MELO3C004667, MELO3C015212, MELO3C017857, MELO3C014572, MELO3C014470,
MELO3C009745, MELO3C020351, MELO3C012238, MELO3C016109, MELO3C021756, MELO3C006649, MELO3C021344, MELO3C002819, MELO3C021494, MELO3C013570, MELO3C013193, MELO3C024920, MELO3C017014, MELO3C006786, MELO3C004521, MELO3C023225, MELO3C014656, MELO3C003177, MELO3C020481, MELO3C023677, MELO3C026519, MELO3C025388, MELO3C006046, MELO3C020923, MELO3C017917,
MELO3C006978, MELO3C020118, MELO3C014193, MELO3C013615, MELO3C003367, MELO3C002924, MELO3C015999, MELO3C022823, MELO3C014284, MELO3C016369, MELO3C019324, MELO3C011474, MELO3C017227, MELO3C019820, MELO3C014108, MELO3C012131, MELO3C014414, MELO3C004651, MELO3C020330, MELO3C024399, MELO3C011566, MELO3C002979, MELO3C014618, MELO3C020532, MELO3C021500,
MELO3C018879, MELO3C021866, MELO3C017626, MELO3C011198, MELO3C018102, MELO3C022289, MELO3C018031, MELO3C027315, MELO3C009813, MELO3C012460, MELO3C007613, MELO3C015265, MELO3C023409, MELO3C020853, MELO3C003282, MELO3C003717, MELO3C021982, MELO3C019856, MELO3C017390, MELO3C023004, MELO3C009610, MELO3C002484, MELO3C023079, MELO3C010496, MELO3C011227,
MELO3C021211, MELO3C019810, MELO3C005705, MELO3C008368, MELO3C012094, MELO3C006004, MELO3C010045, MELO3C023315, MELO3C020457, MELO3C026260, MELO3C004043, MELO3C020191, MELO3C017340, MELO3C012609, MELO3C013678, MELO3C016597, MELO3C014337, MELO3C011335, MELO3C025028, MELO3C002634, MELO3C008399, MELO3C019302, MELO3C009871, MELO3C012980, MELO3C006010,
MELO3C009283, MELO3C018583, MELO3C012613, MELO3C019092, MELO3C003991, MELO3C027392, MELO3C016399, MELO3C027070, MELO3C022620, MELO3C016195, MELO3C015455, MELO3C024278, MELO3C025885, MELO3C015239, MELO3C019096, MELO3C019041, MELO3C007083, MELO3C008530, MELO3C003979, MELO3C023840, MELO3C008289, MELO3C021327, MELO3C002686, MELO3C010413, MELO3C006784,
MELO3C005082, MELO3C018956, MELO3C006851, MELO3C013702, MELO3C007864, MELO3C023624, MELO3C014199, MELO3C025305, MELO3C007478, MELO3C005658, MELO3C017524, MELO3C004717, MELO3C006310, MELO3C003399, MELO3C009478, MELO3C027156, MELO3C013301, MELO3C002892, MELO3C008376, MELO3C024794, MELO3C006378, MELO3C005277, MELO3C009458, MELO3C014792, MELO3C005493,
MELO3C014458, MELO3C013098, MELO3C026588, MELO3C016506, MELO3C015248, MELO3C017486, MELO3C008350, MELO3C023017, MELO3C013616, MELO3C022343, MELO3C008933, MELO3C008166, MELO3C011524, MELO3C023440, MELO3C004039, MELO3C009767, MELO3C021173, MELO3C012557, MELO3C018426, MELO3C013799, MELO3C020493, MELO3C017717, MELO3C024367, MELO3C004457, MELO3C008874,
MELO3C005874, MELO3C016663, MELO3C014302, MELO3C021135, MELO3C014167, MELO3C026787, MELO3C014145, MELO3C016273, MELO3C026889, MELO3C012812, MELO3C019943, MELO3C007800, MELO3C026176, MELO3C005066, MELO3C005424, MELO3C002803, MELO3C009630, MELO3C006918, MELO3C018560, MELO3C026492, MELO3C005340, MELO3C019912, MELO3C019111, MELO3C025845, MELO3C024970,
MELO3C008551, MELO3C020648, MELO3C011400, MELO3C010310, MELO3C025297, MELO3C006074, MELO3C011395, MELO3C004057, MELO3C018384, MELO3C005804, MELO3C003247, MELO3C011896, MELO3C017433, MELO3C012640, MELO3C009817, MELO3C004966, MELO3C015032, MELO3C025193, MELO3C016466, MELO3C023080, MELO3C012496, MELO3C004930, MELO3C009397, MELO3C005581, MELO3C020241,
MELO3C003672, MELO3C003652, MELO3C023205, MELO3C022155, MELO3C002101, MELO3C007423, MELO3C019987, MELO3C014748, MELO3C024190, MELO3C013877, MELO3C022460, MELO3C026952, MELO3C008029, MELO3C026552, MELO3C006415, MELO3C026004, MELO3C009160, MELO3C006469, MELO3C003660, MELO3C012051, MELO3C017855, MELO3C009671, MELO3C004102, MELO3C009758, MELO3C025749,
MELO3C005761, MELO3C021219, MELO3C003630, MELO3C000120, MELO3C005784, MELO3C010491, MELO3C008987, MELO3C002745, MELO3C010298, MELO3C018685, MELO3C015465, MELO3C004460, MELO3C018646, MELO3C025108, MELO3C016440, MELO3C016888, MELO3C025543, MELO3C010077, MELO3C025875, MELO3C019133, MELO3C016864, MELO3C008382, MELO3C009833, MELO3C024821, MELO3C017167,
MELO3C018082, MELO3C020538, MELO3C003387, MELO3C026315, MELO3C021976, MELO3C007619, MELO3C020301, MELO3C012965, MELO3C013123, MELO3C009699, MELO3C022417, MELO3C024941, MELO3C003846, MELO3C024797, MELO3C009151, MELO3C013236, MELO3C003811, MELO3C019066, MELO3C002947, MELO3C016488, MELO3C010789, MELO3C022432, MELO3C007210, MELO3C024298, MELO3C017851,
MELO3C022172, MELO3C019093, MELO3C022442, MELO3C026437, MELO3C004686, MELO3C014045, MELO3C004253, MELO3C019465, MELO3C017146, MELO3C024101, MELO3C014473, MELO3C006397, MELO3C012099, MELO3C014487, MELO3C007991, MELO3C022999, MELO3C012239, MELO3C007568, MELO3C027319, MELO3C016062, MELO3C015711, MELO3C000879, MELO3C013843, MELO3C022641, MELO3C027036,
MELO3C011063, MELO3C027157, MELO3C017814, MELO3C023072, MELO3C003726, MELO3C026214, MELO3C018602, MELO3C021646, MELO3C024842, MELO3C026944, MELO3C007095, MELO3C005677, MELO3C016376, MELO3C023777, MELO3C004169, MELO3C006424, MELO3C016333, MELO3C013265, MELO3C021129, MELO3C014351, MELO3C003502, MELO3C004551, MELO3C022803, MELO3C025392, MELO3C004256,
MELO3C016520, MELO3C017137, MELO3C025480, MELO3C002740, MELO3C001969, MELO3C002244, MELO3C014985, MELO3C024987, MELO3C002346, MELO3C013985, MELO3C002423, MELO3C023609, MELO3C015514, MELO3C009167, MELO3C014714, MELO3C003879, MELO3C000610, MELO3C018730, MELO3C012236, MELO3C016575, MELO3C016158, MELO3C023781, MELO3C008982, MELO3C021802, MELO3C020564,
MELO3C018412, MELO3C005565, MELO3C021928, MELO3C024356, MELO3C016027, MELO3C027012, MELO3C022093, MELO3C002104, MELO3C024273, MELO3C009351, MELO3C023155, MELO3C024042, MELO3C006195, MELO3C021186, MELO3C017024, MELO3C023421, MELO3C026879, MELO3C009000, MELO3C006524, MELO3C018594, MELO3C022203, MELO3C018785, MELO3C023886, MELO3C005402, MELO3C025262,
MELO3C023638, MELO3C014263, MELO3C018407, MELO3C025333, MELO3C018616, MELO3C027180, MELO3C011856, MELO3C020079, MELO3C000060, MELO3C021037, MELO3C018128, MELO3C016753, MELO3C010530, MELO3C007296, MELO3C017774, MELO3C020773, MELO3C024438, MELO3C021509, MELO3C020124, MELO3C002005, MELO3C018062, MELO3C016215, MELO3C009010, MELO3C015240, MELO3C020525,
MELO3C026942, MELO3C024888, MELO3C018008, MELO3C019675, MELO3C015680, MELO3C026560, MELO3C000067, MELO3C006880, MELO3C017430, MELO3C012880, MELO3C016693, MELO3C022480, MELO3C013835, MELO3C014185, MELO3C015639, MELO3C003975, MELO3C004720, MELO3C005956, MELO3C017097, MELO3C024957, MELO3C005481, MELO3C022138, MELO3C014805, MELO3C024195, MELO3C025484,
MELO3C005597, MELO3C000001, MELO3C016220, MELO3C007525, MELO3C000124, MELO3C019032, MELO3C014170, MELO3C002757, MELO3C015364, MELO3C015233, MELO3C011708, MELO3C019792, MELO3C016201, MELO3C021570, MELO3C011421, MELO3C019097, MELO3C015274, MELO3C014219, MELO3C008515, MELO3C021459, MELO3C022896, MELO3C015758, MELO3C009905, MELO3C007039, MELO3C023058,
MELO3C003441, MELO3C012473, MELO3C022389, MELO3C008599, MELO3C021791, MELO3C022728, MELO3C012992, MELO3C015060, MELO3C023458, MELO3C013809, MELO3C008967, MELO3C023754, MELO3C007772, MELO3C004746, MELO3C012662, MELO3C012190, MELO3C026256, MELO3C021338, MELO3C002477, MELO3C018579, MELO3C006453, MELO3C008846, MELO3C024365, MELO3C014254, MELO3C013886,
MELO3C024594, MELO3C011134, MELO3C007128, MELO3C013116, MELO3C005980, MELO3C010014, MELO3C016986, MELO3C014821, MELO3C016000, MELO3C003445, MELO3C019016, MELO3C003019, MELO3C018662, MELO3C019787, MELO3C006493, MELO3C022056, MELO3C026617, MELO3C008836, MELO3C024453, MELO3C011637, MELO3C016797, MELO3C020990, MELO3C008651, MELO3C011291, MELO3C013323,
MELO3C011634, MELO3C006129, MELO3C021817, MELO3C019289, MELO3C023465, MELO3C022976, MELO3C005192, MELO3C019167, MELO3C005617, MELO3C002214, MELO3C012566, MELO3C020223, MELO3C021030, MELO3C021125, MELO3C009435, MELO3C021333, MELO3C013146, MELO3C015563, MELO3C008558, MELO3C026539, MELO3C008371, MELO3C007017, MELO3C012554, MELO3C007283, MELO3C017110,
MELO3C027119, MELO3C020956, MELO3C004228, MELO3C012561, MELO3C016820, MELO3C019930, MELO3C008986, MELO3C005364, MELO3C017300, MELO3C026920, MELO3C007084, MELO3C018478, MELO3C017212, MELO3C018013, MELO3C007548, MELO3C016598, MELO3C020321, MELO3C006363, MELO3C003142, MELO3C012889, MELO3C009362, MELO3C006960, MELO3C008421, MELO3C009981, MELO3C006439,
MELO3C008501, MELO3C023314, MELO3C005580, MELO3C011909, MELO3C005275, MELO3C018989, MELO3C019926, MELO3C009734, MELO3C000723, MELO3C011502, MELO3C015693, MELO3C003350, MELO3C005307, MELO3C026744, MELO3C018899, MELO3C011810, MELO3C019053, MELO3C008747, MELO3C026396, MELO3C004494, MELO3C018622, MELO3C010602, MELO3C014705, MELO3C017797, MELO3C025547,
MELO3C007334, MELO3C017687, MELO3C023651, MELO3C000757, MELO3C011726, MELO3C026151, MELO3C011656, MELO3C011616, MELO3C005549, MELO3C005709, MELO3C018059, MELO3C018096

Regulon: MELO3C022516 targets
